A KEGG organism pathway
Organism: Algoriphagus sp. NBT04N3 (Prokaryotes > Bacteria > Bacteroidota > Algoriphagus)
Genes are placed on KEGG's reference pathway by orthology. The organism may not use every step.

Reactions:
  5-Oxoproline => L-Glutamate. ATP + 5-Oxoproline + 2 H2O <=> ADP + Orthophosphate + L-Glutamate (R00251, EC 3.5.2.9). Catalysed by 5-oxoprolinase (ATP-hydrolysing) subunit A: GYM62_08585; 5-oxoprolinase (ATP-hydrolysing) subunit B: pxpB (GYM62_08590); 5-oxoprolinase (ATP-hydrolysing) subunit C: GYM62_08595.
  Glutathione => Cys-Gly + L-Glutamate. Glutathione + H2O <=> Cys-Gly + L-Glutamate (R00494, EC 3.4.19.13). Catalysed by gamma-glutamyltranspeptidase / glutathione hydrolase: ggt (GYM62_06045), GYM62_06695, ggt (GYM62_09790).
  Glutathione + L-Amino acid => (5-L-Glutamyl)-L-amino acid + Cys-Gly. Glutathione + L-Amino acid <=> Cys-Gly + (5-L-Glutamyl)-L-amino acid (R01262, EC 2.3.2.2). Catalysed by gamma-glutamyltranspeptidase / glutathione hydrolase: ggt, GYM62_06695.
  R-S-Glutathione => R-S-Cysteinylglycine + L-Glutamate. R-S-Glutathione + H2O <=> R-S-Cysteinylglycine + L-Glutamate (R03916, EC 2.3.2.2). Catalysed by gamma-glutamyltranspeptidase / glutathione hydrolase: ggt, GYM62_06695.

This pathway is Glutathione metabolism - Algoriphagus sp. NBT04N3.
KEGG pathway algo00480
Class: Metabolism > Metabolism of other amino acids
